EMBL GEMs Geodermatophilus pulveris DSM 46839: Histidine metabolism
Organism: Geodermatophilus pulveris DSM 46839
11 reactions and 16 genes.
The model file names no subsystems; reactions are grouped by the subsystem or pathway that their identifiers have in BiGG, VMH, KEGG or MetaCyc, so a group may be only a fragment of its pathway.

reaction | equation | compartment | EC | gene rule | PMID
Allantoate amidinohydrolase  reversible | Allantoate + H2O <=> (-)-Ureidoglycolate + Urea | cytosol | 3.5.3.4 | WP_089306928.1 or WP_089307306.1 | -
Phosphoribosylpyrophosphate synthetase | ATP + Alpha-D-Ribose 5-phosphate <=> AMP + H+ + 5-Phospho-alpha-D-ribose 1-diphosphate | cytosol | 2.7.6.1 | WP_089306370.1 | -
ATP phosphoribosyltransferase | ATP + 5-Phospho-alpha-D-ribose 1-diphosphate => Diphosphate + 1-(5-Phosphoribosyl)-ATP | cytosol | 2.4.2.17 | WP_089305635.1 | -
Phosphoribosyl-ATP pyrophosphatase | H2O + 1-(5-Phosphoribosyl)-ATP => H+ + Diphosphate + 1-(5-Phosphoribosyl)-AMP | cytosol | 3.6.1.31 | WP_089305634.1 | -
Phosphoribosyl-AMP cyclohydrolase | H2O + 1-(5-Phosphoribosyl)-AMP => 1-(5-Phosphoribosyl)-5-[(5-phosphoribosylamino)methylideneamino]imidazole-4-carboxamide | cytosol | 3.5.4.19 | WP_089305552.1 | -
1-(5-phosphoribosyl)-5-[(5-phosphoribosylamino)methylideneamino)imidazole-4-carboxamide isomerase | 1-(5-Phosphoribosyl)-5-[(5-phosphoribosylamino)methylideneamino]imidazole-4-carboxamide <=> 5-[(5-phospho-1-deoxyribulos-1-ylamino)methylideneamino]-1-(5-phosphoribosyl)imidazole-4-carboxamide | cytosol | 5.3.1.16 | WP_089305545.1 | -
Imidazole-glycerol-3-phosphate synthase | L-Glutamine + 5-[(5-phospho-1-deoxyribulos-1-ylamino)methylideneamino]-1-(5-phosphoribosyl)imidazole-4-carboxamide => 5-Amino-1-(5-Phospho-D-ribosyl)imidazole-4-carboxamide + D-erythro-1-(Imidazol-4-yl)glycerol 3-phosphate + L-Glutamate + H+ | cytosol | 4.1.3.- | WP_089305547.1 | -
Imidazoleglycerol-phosphate dehydratase | D-erythro-1-(Imidazol-4-yl)glycerol 3-phosphate => H2O + 3-(Imidazol-4-yl)-2-oxopropyl phosphate | cytosol | 4.2.1.19 | WP_089305537.1 | -
Histidinol-phosphate transaminase | L-Glutamate + 3-(Imidazol-4-yl)-2-oxopropyl phosphate => 2-Oxoglutarate + L-Histidinol phosphate | cytosol | 2.6.1.9 | WP_089303797.1 or WP_089305536.1 or WP_089306111.1 | -
Histidinol-phosphatase | H2O + L-Histidinol phosphate => L-Histidinol + Phosphate | cytosol | 3.1.3.15 | WP_089303960.1 or WP_089305998.1 or WP_089306043.1 | -
Histidinol dehydrogenase | H2O + L-Histidinol + 2 Nicotinamide adenine dinucleotide => 3 H+ + L-Histidine + 2 Nicotinamide adenine dinucleotide - reduced | cytosol | 1.1.1.23 | WP_089305535.1 | -

Genes: WP_089306928.1, WP_089307306.1, WP_089305635.1, WP_089305535.1, WP_089303960.1, WP_089305998.1, WP_089306043.1, WP_089303797.1, WP_089305536.1, WP_089306111.1, WP_089305547.1, WP_089305537.1, WP_089305552.1, WP_089305634.1, WP_089305545.1, WP_089306370.1